Organism: Acidianus hospitalis W1, genome GCF_000213215.1 (Crenarchaeota); 8 of 12 orthologous groups of one pathway present.

- gch3, Archaeal GTP cyclohydrolase III (COG2429; EC 3.5.4.29): AHOS_RS03710 (WP_013775530.1, 235 aa)
  GTP + 3 H2O = 2-amino-5-formylamino-6-(5-phospho-D-ribosylamino)pyrimidin-4(3H)-one + 2 phosphate + 2 H(+)
- ArfB, 2-amino-5-formylamino-6-ribosylaminopyrimidin-4-one 5'-monophosphate deformylase (COG1402; EC 3.5.1.102): AHOS_RS01085 (WP_013775021.1, 234 aa)
  2-amino-5-formylamino-6-(5-phospho-D-ribosylamino)pyrimidin-4(3H)-one + H2O = 2,5-diamino-6-(1-D-ribosylamino)pyrimidin-4(3H)-one 5'-phosphate + formate + H(+)
- RibD2, 5-amino-6-(5-phosphoribosylamino)uracil reductase (COG1985; EC 1.1.1.193): AHOS_RS03895 (WP_013775562.1, 216 aa)
  5-amino-6-(5-phospho-D-ribitylamino)uracil + NADP(+) = 5-amino-6-(5-phospho-D-ribosylamino)uracil + NADPH + H(+)
- RibB, 3,4-dihydroxy-2-butanone 4-phosphate synthase (COG0108; EC 4.1.99.12): AHOS_RS03695 (WP_013775527.1, 219 aa)
  D-ribulose 5-phosphate = (2S)-2-hydroxy-3-oxobutyl phosphate + formate + H(+)
- RibE, 6,7-dimethyl-8-ribityllumazine synthase (COG0054; EC 2.5.1.78): AHOS_RS03705 (WP_013775529.1, 152 aa)
  (2S)-2-hydroxy-3-oxobutyl phosphate + 5-amino-6-(D-ribitylamino)uracil = 6,7-dimethyl-8-(1-D-ribityl)lumazine + phosphate + 2 H2O + H(+)
- RibCA, Archaeal riboflavin synthase (COG1731; EC 2.5.1.9): AHOS_RS03700 (WP_013775528.1, 153 aa)
  2 6,7-dimethyl-8-(1-D-ribityl)lumazine + H(+) = 5-amino-6-(D-ribitylamino)uracil + riboflavin
- RifK, Archaeal riboflavin kinase (COG1339; EC 2.7.1.161): AHOS_RS07260 (WP_013776200.1, 218 aa)
  riboflavin + CTP = CDP + FMN + H(+)
- RibL, FAD synthase (COG0615; EC 2.7.7.2): AHOS_RS07255 (WP_048054662.1, 222 aa)
  FMN + ATP + H(+) = FAD + diphosphate
Not found in this genome: ribA (COG0807), RibD1 (COG0117), RibC (COG0307), RibF1 (COG0196)

Pathway or system: Riboflavin/FAD biosynthesis.
